L-histidine biosynthesis in Aeromicrobium piscarium

Class: Amino-acid biosynthesis. Proteins placed by automatic annotation (unreviewed entries).

Sub-pathway: L-histidine from 5-phospho-alpha-D-ribose 1-diphosphate
Step 1 of 9: ATP phosphoribosyltransferase (EC 2.4.2.17). Genes: hisG (FNM00_13150, A0A554S6T2)
  1-(5-phospho-beta-D-ribosyl)-ATP + diphosphate = 5-phospho-alpha-D-ribose 1-diphosphate + ATP [RHEA:18473]
Step 2 of 9: phosphoribosyl-ATP diphosphatase (EC 3.6.1.31). Genes: hisE (FNM00_13155, A0A554S6T6)
  1-(5-phospho-beta-D-ribosyl)-ATP + H2O = 1-(5-phospho-beta-D-ribosyl)-5'-AMP + diphosphate + H(+) [RHEA:22828]
Step 3 of 9: phosphoribosyl-AMP cyclohydrolase (EC 3.5.4.19); phosphoribosyl-ATP diphosphatase (EC 3.6.1.31). Genes: hisI (FNM00_09255, A0A554S9U2)
  1-(5-phospho-beta-D-ribosyl)-5'-AMP + H2O = 1-(5-phospho-beta-D-ribosyl)-5-[(5-phospho-beta-D-ribosylamino)methylideneamino]imidazole-4-carboxamide [RHEA:20049]
  1-(5-phospho-beta-D-ribosyl)-ATP + H2O = 1-(5-phospho-beta-D-ribosyl)-5'-AMP + diphosphate + H(+) [RHEA:22828]
Step 4 of 9: 1-(5-phosphoribosyl)-5-[(5-phosphoribosylamino)methylideneamino]imidazole-4-carboxamide isomerase (EC 5.3.1.16). Genes: priA (FNM00_09230, A0A554S9R8)
  1-(5-phospho-beta-D-ribosyl)-5-[(5-phospho-beta-D-ribosylamino)methylideneamino]imidazole-4-carboxamide = 5-[(5-phospho-1-deoxy-D-ribulos-1-ylimino)methylamino]-1-(5-phospho-beta-D-ribosyl)imidazole-4-carboxamide [RHEA:15469]
Step 5 of 9: imidazole glycerol-phosphate synthase (EC 4.3.2.10). Genes: hisF (FNM00_09240, A0A554S9S5)
  5-[(5-phospho-1-deoxy-D-ribulos-1-ylimino)methylamino]-1-(5-phospho-beta-D-ribosyl)imidazole-4-carboxamide + L-glutamine = D-erythro-1-(imidazol-4-yl)glycerol 3-phosphate + 5-amino-1-(5-phospho-beta-D-ribosyl)imidazole-4-carboxamide + L-glutamate + H(+) [RHEA:24793]
Step 5 of 9: imidazole glycerol-phosphate synthase (EC 4.3.2.10); glutaminase (EC 3.5.1.2). Genes: hisH (FNM00_09220, A0A554S9S4)
  5-[(5-phospho-1-deoxy-D-ribulos-1-ylimino)methylamino]-1-(5-phospho-beta-D-ribosyl)imidazole-4-carboxamide + L-glutamine = D-erythro-1-(imidazol-4-yl)glycerol 3-phosphate + 5-amino-1-(5-phospho-beta-D-ribosyl)imidazole-4-carboxamide + L-glutamate + H(+) [RHEA:24793]
  L-glutamine + H2O = L-glutamate + NH4(+) [RHEA:15889]
Step 6 of 9: imidazoleglycerol-phosphate dehydratase (EC 4.2.1.19). Genes: hisB (FNM00_09215, A0A554S9S1)
  D-erythro-1-(imidazol-4-yl)glycerol 3-phosphate = 3-(imidazol-4-yl)-2-oxopropyl phosphate + H2O [RHEA:11040]
Step 9 of 9: histidinol dehydrogenase (EC 1.1.1.23). Genes: hisD (FNM00_09205, A0A554SA36)
  L-histidinol + 2 NAD(+) + H2O = L-histidine + 2 NADH + 3 H(+) [RHEA:20641]
